EMBL GEMs Aequorivita viscosa CGMCC 1 11023: Reactions with no subsystem
Organism: Aequorivita viscosa CGMCC 1 11023
15 reactions and 10 genes.

- Arsenate + Reduced thioredoxin => Arsenite + H2O + Oxidized thioredoxin in the cytosol. Arsenate reductase (thioredoxin) (EC 1.20.4.4), encoded by WP_073222228.1.
- (S)-3-Hydroxydodecanoyl-CoA <=> H2O + Trans Dodec 2 enoyl CoA in the cytosol. 3 hydroxyacyl CoA dehydratase  3 hydroxydodecanoyl CoA, no gene assigned.
- Acetoacetyl-CoA + H+ + Nicotinamide adenine dinucleotide - reduced <=> Nicotinamide adenine dinucleotide + S 3 Hydroxybutyryl CoA in the cytosol. 3 hydroxyacyl CoA dehydrogenase  acetoacetyl CoA, encoded by WP_073218487.1 or WP_073218824.1.
- S 3 Hydroxybutyryl CoA <=> Crotonoyl-CoA + H2O in the cytosol. 3 hydroxyacyl CoA dehydratase  3 hydroxybutanoyl CoA, no gene assigned.
- 2-Hydroxyhepta-2-4-dienedioate <=> 2-Oxohept-3-ene-1,7-dioate in the cytosol. 2-hydroxyhepta-2,4-diene-1,7-dioate isomerase, no gene assigned.
- Acetoacetyl-CoA + Acetyl-CoA + H2O => Coenzyme A + H+ + Hydroxymethylglutaryl CoA in the cytosol. Hydroxymethylglutaryl CoA synthase (ir) (EC 2.3.3.10), no gene assigned.
- 2 H+ + 2 Nicotinamide adenine dinucleotide phosphate - reduced + Hydroxymethylglutaryl CoA => Coenzyme A + 2 Nicotinamide adenine dinucleotide phosphate + R Mevalonate in the cytosol. Hydroxymethylglutaryl CoA reductase (ir) (EC 1.1.1.34), encoded by WP_073221839.1.
- 5-Formamido-1-(5-phospho-D-ribosyl)imidazole-4-carboxamide => H2O + IMP in the cytosol. IMP cyclohydrolase (EC 3.5.4.10), encoded by WP_073219557.1.
- Nicotinate D-ribonucleotide + Diphosphate <=> H+ + Nicotinate + 5-Phospho-alpha-D-ribose 1-diphosphate in the cytosol. Nicotinate phosphoribosyltransferase, encoded by WP_073222119.1.
- 3-Phospho-D-glyceroyl phosphate + ADP <=> 3-Phospho-D-glycerate + ATP in the cytosol. Phosphoglycerate kinase, encoded by WP_073214781.1.
- 3-Phospho-D-glycerate <=> D-Glycerate 2-phosphate in the cytosol. Phosphoglycerate mutase (EC 5.4.2.12), encoded by WP_073219795.1.
- H2O + L Cystathionine => 2-Oxobutanoate + L-Cysteine + Ammonium in the cytosol. Cystathionine g lyase, encoded by WP_073216068.1.
- 0.000215957 10-Formyltetrahydrofolate + 0.497466 L-Alanine + 0.000215957 S-Adenosyl-L-methionine + 0.286451 L-Arginine + 0.233442 L-Asparagine + 0.233442 L-Aspartate + 52.4155 ATP + 0.00504062 Calcium + 0.00504062 Chloride + 0.000557809 Coenzyme A + 9.68419e-05 Co2+ + 0.129292 CTP + 0.000686609 Cu2+ + 0.0886878 L-Cysteine + 0.0253397 DATP + 0.0261638 DCTP + 0.0261638 DGTP + 0.0253397 DTTP + 0.000215957 Flavin adenine dinucleotide oxidized + 0.00650293 Fe2+ + 0.00756142 Fe3+ + 0.254849 L-Glutamine + 0.254849 L-Glutamate + 0.59329 Glycine + 0.208303 GTP + 47.0666 H2O + 0.0917461 L-Histidine + 0.281354 L-Isoleucine + 0.189029 Potassium + 0.436303 L-Leucine + 0.332324 L-Lysine + 0.148832 L-Methionine + 0.00840103 Magnesium + 0.000215957 5,10-Methylenetetrahydrofolate + 0.000669178 Mn2+ + 9.68419e-05 Menaquinol 8 + 0.00177318 Nicotinamide adenine dinucleotide + 0.000432883 Nicotinamide adenine dinucleotide phosphate + 0.179414 L-Phenylalanine + 0.214074 L-Proline + 0.000215957 Pyridoxal 5'-phosphate + 0.000215957 Riboflavin + 0.208977 L-Serine + 0.004201 Sulfate + 0.000215957 5,6,7,8-Tetrahydrofolate + 0.000215957 Thiamine diphosphate + 0.245675 L-Threonine + 0.0550478 L-Tryptophan + 0.133541 L-Tyrosine + 0.0968419 Undecaprenyl-diphospho-N-acetylmuramoyl-(N-acetylglucosamine)-L-ala-D-glu-meso-2,6-diaminopimeloyl-D-ala-D-ala + 0.139553 UTP + 0.409798 L-Valine + 0.000330231 Zinc => 52.2462 ADP + 52.2462 H+ + 52.242 Phosphate + 0.749462 Diphosphate in the cytosol. Biomass reaction, no gene assigned.
- H2O + L Cystathionine => L-Homocysteine + Ammonium + Pyruvate in the cytosol. Cystathionine b lyase, encoded by WP_073221464.1.
- L-Homocysteine + L-Serine => H2O + L Cystathionine in the cytosol. Cystathionine b synthase, no gene assigned.